Dcun1d4
Organism: Rattus norvegicus (translated from human by orthology)
Evidence: text mining, prediction, high-throughput screens or automatic expansion of pathway diagrams; not curated as such by hand
Identifier: A0A8I6A381

Text-mined or predicted regulation:
1. Fos (Protein c-Fos) regulates transcription of Dcun1d4 [ENCODE-proximal, PAZAR, DoRothEA confidence D; PMID 20139302]
2. Transcription factors without a cited paper, each regulates transcription of Dcun1d4: A0A8I5ZMQ8, E2f4, Egr1, Ets1, Gata2, Hnf4a, Mitf, Spi1, Tfap2c, Zfp263 [PAZAR, DoRothEA confidence D]; A6JL80, A6KIC0, Atf4, Cebpz, Irf3, Nfe2, Nfe2l1, Nr4a1, Tgif2, Zhx2 [ReMap, DoRothEA confidence D]; Nfya, Nfyb, Sp1 [ENCODE-proximal]; Sox9 [JASPAR, ReMap, DoRothEA confidence C]; Sp2 [ENCODE-proximal, ReMap, DoRothEA confidence D]